1,4-dihydroxy-2-naphthoate biosynthesis in Cuniculiplasma divulgatum

Class: Quinol/quinone metabolism. Proteins placed by automatic annotation (unreviewed entries).

Other members. Genes: CPM_1663 (A0A1N5W6P8)
